GIP
Organism: Homo sapiens
Evidence: text mining, prediction, high-throughput screens or automatic expansion of pathway diagrams; not curated as such by hand
Identifier: P09681
Protein name: Gastric inhibitory polypeptide

Text-mined or predicted regulation:
1. ISL1 (Insulin gene enhancer protein ISL-1) induces transcription of GIP [ExTRI; PMID 12686473, 15486225, 18343025]
2. PDX1 (Pancreas/duodenum homeobox protein 1) induces transcription of GIP [ExTRI; PMID 15486225, 18593849]
3. ZGLP1 (GATA-type zinc finger protein 1) induces transcription of GIP [ExTRI; PMID 18519800, 19841474]
4. FOSB+JUN complex induces transcription of GIP [ExTRI; PMID 2739653]
5. FOSB+JUNB complex induces transcription of GIP [ExTRI; PMID 2739653]
6. FOSB+JUND complex induces transcription of GIP [ExTRI; PMID 2739653]
7. FOSL1+JUN complex induces transcription of GIP [ExTRI; PMID 2739653]
8. FOSL1+JUNB complex induces transcription of GIP [ExTRI; PMID 2739653]
9. FOSL1+JUND complex induces transcription of GIP [ExTRI; PMID 2739653]
10. FOSL2+JUN complex induces transcription of GIP [ExTRI; PMID 2739653]
11. FOSL2+JUNB complex induces transcription of GIP [ExTRI; PMID 2739653]
12. FOSL2+JUND complex induces transcription of GIP [ExTRI; PMID 2739653]
13. FOS+JUN complex induces transcription of GIP [ExTRI; PMID 2739653]
14. FOS+JUNB complex induces transcription of GIP [ExTRI; PMID 2739653]
15. FOS+JUND complex induces transcription of GIP [ExTRI; PMID 2739653]
16. JUN complex induces transcription of GIP [ExTRI; PMID 2739653]
17. JUNB complex induces transcription of GIP [ExTRI; PMID 2739653]
18. JUNB+JUND complex induces transcription of GIP [ExTRI; PMID 2739653]
19. JUND complex induces transcription of GIP [ExTRI; PMID 2739653]
20. JUN+JUNB complex induces transcription of GIP [ExTRI; PMID 2739653]
21. JUN+JUND complex induces transcription of GIP [ExTRI; PMID 2739653]
22. NACC1 (Nucleus accumbens-associated protein 1) induces transcription of GIP [ExTRI; PMID 17804717]
23. PGR (Progesterone receptor) induces transcription of GIP [GEREDB; PMID 20452407]
24. RFX6 (DNA-binding protein RFX6) induces transcription of GIP [ExTRI; PMID 23192339]
25. TFAP2A (Transcription factor AP-2-alpha) induces transcription of GIP [ExTRI; PMID 2739653]
26. Transcription factors without a cited paper, each regulates transcription of GIP: CEBPA, CTCF, EGR1, ESR1, FOXA1, HNF4A, TFAP2C [PAZAR, DoRothEA confidence D]; FOS [HOCOMOCO, PAZAR, DoRothEA confidence C]; NR3C1, TCF4 [ENCODE-proximal]